AHYPO_007032 targets
Amaranthus hypochondriacus, PlantRegMap

Method: promoter scan with the factor's binding motif, no further support

Genes with the motif in their promoter (400):
AHYPO_012302, AHYPO_022004, AHYPO_011455, AHYPO_004819, AHYPO_003269, AHYPO_002613, AHYPO_008804, AHYPO_020443, AHYPO_014933, AHYPO_017098, AHYPO_006888, AHYPO_017726, AHYPO_009902, AHYPO_009142, AHYPO_021084, AHYPO_022166, AHYPO_012553, AHYPO_012304, AHYPO_012929, AHYPO_019206, AHYPO_003209, AHYPO_009259, AHYPO_016132, AHYPO_022014, AHYPO_016416,
AHYPO_012547, AHYPO_018963, AHYPO_013467, AHYPO_013587, AHYPO_007370, AHYPO_010231, AHYPO_004426, AHYPO_004023, AHYPO_000727, AHYPO_021782, AHYPO_009700, AHYPO_015271, AHYPO_014588, AHYPO_009660, AHYPO_016290, AHYPO_020521, AHYPO_001989, AHYPO_019558, AHYPO_012437, AHYPO_014563, AHYPO_022040, AHYPO_010904, AHYPO_019601, AHYPO_008971, AHYPO_006875,
AHYPO_000309, AHYPO_012514, AHYPO_012560, AHYPO_021389, AHYPO_008461, AHYPO_001129, AHYPO_000972, AHYPO_019264, AHYPO_020177, AHYPO_011091, AHYPO_013570, AHYPO_018370, AHYPO_021441, AHYPO_018507, AHYPO_018032, AHYPO_009161, AHYPO_010591, AHYPO_009930, AHYPO_006653, AHYPO_020953, AHYPO_016230, AHYPO_020096, AHYPO_008846, AHYPO_002101, AHYPO_019880,
AHYPO_011472, AHYPO_009321, AHYPO_001615, AHYPO_012063, AHYPO_001416, AHYPO_019450, AHYPO_014219, AHYPO_003959, AHYPO_007790, AHYPO_019136, AHYPO_014526, AHYPO_014316, AHYPO_019174, AHYPO_020283, AHYPO_002898, AHYPO_010645, AHYPO_002722, AHYPO_010233, AHYPO_007385, AHYPO_010756, AHYPO_015530, AHYPO_016972, AHYPO_015928, AHYPO_007073, AHYPO_021571,
AHYPO_009756, AHYPO_000412, AHYPO_021060, AHYPO_002733, AHYPO_004107, AHYPO_000756, AHYPO_003212, AHYPO_008817, AHYPO_016037, AHYPO_016184, AHYPO_001221, AHYPO_018131, AHYPO_013653, AHYPO_012114, AHYPO_005040, AHYPO_020882, AHYPO_005266, AHYPO_019161, AHYPO_003214, AHYPO_011908, AHYPO_005148, AHYPO_004876, AHYPO_004679, AHYPO_017159, AHYPO_002438,
AHYPO_002574, AHYPO_002196, AHYPO_014312, AHYPO_004622, AHYPO_015133, AHYPO_012786, AHYPO_014937, AHYPO_006658, AHYPO_006685, AHYPO_014236, AHYPO_009270, AHYPO_018005, AHYPO_012630, AHYPO_013952, AHYPO_015554, AHYPO_009628, AHYPO_018133, AHYPO_011704, AHYPO_011385, AHYPO_011777, AHYPO_007743, AHYPO_013976, AHYPO_007619, AHYPO_009172, AHYPO_000943,
AHYPO_003883, AHYPO_020118, AHYPO_014898, AHYPO_010927, AHYPO_004488, AHYPO_016721, AHYPO_009956, AHYPO_002374, AHYPO_018891, AHYPO_017597, AHYPO_001625, AHYPO_022580, AHYPO_015358, AHYPO_015301, AHYPO_016006, AHYPO_019885, AHYPO_001357, AHYPO_016877, AHYPO_003371, AHYPO_005058, AHYPO_006017, AHYPO_009759, AHYPO_011886, AHYPO_006061, AHYPO_016199,
AHYPO_003341, AHYPO_015161, AHYPO_005429, AHYPO_007537, AHYPO_014026, AHYPO_003252, AHYPO_017457, AHYPO_008477, AHYPO_001068, AHYPO_001142, AHYPO_015987, AHYPO_006325, AHYPO_018813, AHYPO_007332, AHYPO_016787, AHYPO_020266, AHYPO_004228, AHYPO_015423, AHYPO_006099, AHYPO_002090, AHYPO_002540, AHYPO_018024, AHYPO_006583, AHYPO_005030, AHYPO_016832,
AHYPO_016708, AHYPO_003307, AHYPO_014936, AHYPO_004191, AHYPO_006278, AHYPO_010169, AHYPO_011431, AHYPO_004636, AHYPO_021909, AHYPO_016628, AHYPO_016251, AHYPO_003437, AHYPO_010889, AHYPO_001244, AHYPO_011723, AHYPO_022135, AHYPO_006030, AHYPO_007028, AHYPO_001965, AHYPO_021630, AHYPO_009348, AHYPO_022986, AHYPO_021502, AHYPO_006898, AHYPO_015411,
AHYPO_010910, AHYPO_021387, AHYPO_014514, AHYPO_018299, AHYPO_015905, AHYPO_021606, AHYPO_021253, AHYPO_002681, AHYPO_003276, AHYPO_019713, AHYPO_022276, AHYPO_001778, AHYPO_020530, AHYPO_010175, AHYPO_012803, AHYPO_012984, AHYPO_001621, AHYPO_001635, AHYPO_005608, AHYPO_003958, AHYPO_006569, AHYPO_008182, AHYPO_013836, AHYPO_002761, AHYPO_021871,
AHYPO_018123, AHYPO_011296, AHYPO_015500, AHYPO_001141, AHYPO_015639, AHYPO_012877, AHYPO_021601, AHYPO_008898, AHYPO_012180, AHYPO_022223, AHYPO_010872, AHYPO_005016, AHYPO_007297, AHYPO_013053, AHYPO_016400, AHYPO_022993, AHYPO_003157, AHYPO_012057, AHYPO_004923, AHYPO_020679, AHYPO_004894, AHYPO_008917, AHYPO_013596, AHYPO_015328, AHYPO_014149,
AHYPO_015200, AHYPO_003453, AHYPO_021080, AHYPO_009541, AHYPO_017777, AHYPO_005185, AHYPO_000823, AHYPO_016203, AHYPO_000181, AHYPO_006121, AHYPO_002250, AHYPO_007861, AHYPO_014522, AHYPO_017891, AHYPO_021750, AHYPO_017634, AHYPO_006739, AHYPO_021271, AHYPO_014184, AHYPO_013076, AHYPO_012628, AHYPO_012564, AHYPO_019470, AHYPO_005647, AHYPO_016815,
AHYPO_005215, AHYPO_019460, AHYPO_003539, AHYPO_006337, AHYPO_008480, AHYPO_003461, AHYPO_020956, AHYPO_011993, AHYPO_004137, AHYPO_013819, AHYPO_004892, AHYPO_005653, AHYPO_019565, AHYPO_022876, AHYPO_013408, AHYPO_000964, AHYPO_018733, AHYPO_018882, AHYPO_022323, AHYPO_003878, AHYPO_017869, AHYPO_018662, AHYPO_022623, AHYPO_013185, AHYPO_008494,
AHYPO_019813, AHYPO_004979, AHYPO_007614, AHYPO_018519, AHYPO_006737, AHYPO_015574, AHYPO_005588, AHYPO_012307, AHYPO_022980, AHYPO_021201, AHYPO_006816, AHYPO_021461, AHYPO_016044, AHYPO_004428, AHYPO_016767, AHYPO_017623, AHYPO_013707, AHYPO_022829, AHYPO_011353, AHYPO_000956, AHYPO_002421, AHYPO_017297, AHYPO_010987, AHYPO_005315, AHYPO_010340,
AHYPO_016685, AHYPO_005989, AHYPO_022360, AHYPO_011361, AHYPO_016393, AHYPO_005037, AHYPO_006430, AHYPO_017011, AHYPO_007974, AHYPO_018478, AHYPO_001276, AHYPO_006333, AHYPO_004768, AHYPO_004113, AHYPO_007497, AHYPO_022209, AHYPO_005776, AHYPO_005057, AHYPO_017301, AHYPO_000801, AHYPO_019644, AHYPO_010099, AHYPO_022096, AHYPO_006521, AHYPO_013063,
AHYPO_023001, AHYPO_004688, AHYPO_008293, AHYPO_012165, AHYPO_002568, AHYPO_008995, AHYPO_001095, AHYPO_003842, AHYPO_021943, AHYPO_007936, AHYPO_013042, AHYPO_011398, AHYPO_018462, AHYPO_009125, AHYPO_000376, AHYPO_003593, AHYPO_018086, AHYPO_012068, AHYPO_002294, AHYPO_019662, AHYPO_019262, AHYPO_009412, AHYPO_005139, AHYPO_005543, AHYPO_000656
